gibberellin biosynthesis II (early C-3 hydroxylation)

Organism: Solanum pennellii
Source: SpennelliiCyc enzyme list, placed on PMN pathways by enzyme name (computationally predicted pathway/genome database)

Identifier: PWY-5036
Pathway class: Gibberellin biosynthesis
Linked pathways: gibberellin A15 (open lactone form) -> gibberellin biosynthesis I (non C-3, non C-13 hydroxylation); gibberellin A12 -> GA12 biosynthesis
Evidence in the reference record: experimental
References: PMID 2236013

Summary (from the reference record of this pathway):
General information: At the time of this review, 136 fully characterized gibberellins (starting with GA1 [PMID 5638147]) have been identified in more than a hundred vascular plant species, seven bacteria and seven fungi [PMID 11986764]. Of these gibberellins only a few have biological activity. Many of the GAs identified early in the history of the discovery of these hormones are the ones which possess the highest biological activity. These include GA1, GA3, GA4, GA5, GA6 and GA7. GA1 is the most active GA for stem elongation in Zea mays and Pisum sativum, while GA4 is the most active GA in Cucurbitaceae and in Arabidopsis thaliana. GA3 (gibberellic acid), on the other hand, has been identified in more than 40 plants and is the major GA in the fungus Gibberella fujikuroi. GA3 is used commercially to promote seed germination, stem elongation and fruit growth. In Lolium, GA5 and GA6 have been shown to enhance flowering, whilst GA1 and GA4 enhanced stem elongation [PMID 12475622]. Gibberellins are diterpenes which, in higher plants, are synthesized in the plastids from glyceraldehyde-3-phosphate and pyruvate via the isopentenyl diphosphate (IPP). They all have either 19 or 20 carbon units grouped into either four or five ring systems (see C20 skeleton and C19 skeleton, respectively). The fifth ring is a lactone ring. GAs containing a tetracyclic ent-gibberellane structure (C20 skeleton) are called C20-GAs, whereas GAs containing a pentacyclic 20-nor-ent-gibberellane structure (C19 skeleton) are called C19-GAs. C20-GAs do not usually have biological activity but can be metabolized to active C19-GAs (note that not all C19-GAs are bioactive). Gibberellins are believed to be synthesized in young tissues of the shoot and also the developing seed. It is uncertain whether young root tissues also produce gibberellins. There is also some evidence that leaves may be the source of some biosynthesis. Active gibberellins show many physiological effects, each depending on the type of gibberellin present as well as the species of plant. Some of the physiological processes stimulated by gibberellins are: i) stimulation of stem elongation by stimulating cell division and elongation, ii) stimulation of bolting/flowering in response to long days, iii) interruption of seed dormancy in plants requiring stratification or light to induce germination, iv) stimulation of enzyme production (α-amylases) in germinating cereal grains for mobilization of seed reserves, v) induction of maleness in dioecious flowers (sex expression), vi) parthenocarpic (seedless) fruit development, and vii) delay of senescence in leaves and citrus fruits. Certain commercial chemicals which are used to stunt growth do so in part because they block the synthesis of gibberellins. Some of these chemicals are phosphon D, amo-1618, cycocel, ancymidol and paclobutrazol (more inhibitors of GA biosynthesis can be found in ). During active growth, the plant will maintain gibberellin homeostasis by metabolizing most gibberellins by rapid hydroxylation to inactive conjugates. Active gibberellin A3 is degraded much slower which helps to explain the symptoms observed in the disease bakanae caused by the rice pathogen Gibberella fujikuroi. This pathogen produces large amounts of GA3 which it secretes. Inactive conjugates might be stored or translocated via the phloem and xylem before their release (activation) at the proper time and in the proper tissue. This pathway: GA12, the first true gibberellin is synthesized in plastids (see GA12 biosynthesis). It is then further oxidized in the cytosol to a wide range of gibberellins. Depending on the sequence of hydroxylation at the 3β- and 13-positions, parallel pathways branch from GA12 to the C19-GAs, the number and prevalence of these branch pathways varying from species to species. The presence of the early C3-hydroxylation branch pathway, a pathway originating from GA12 and leading to the hydroxylated C19 GA4 via formation of GA14 has been demonstrated in particular in the developing seedlings and endosperm of the pumpkin Cucurbita maxima [PMID 6126862, 9286114]. It was also shown that GA15 could be the subject of C3-hydroxylation, thereby linking the C-3 hydroxylation pathway to the gibberellin biosynthesis I (non C-3, non C-13 hydroxylation). Enzymes: The reactions of this pathway are catalyzed by 2-oxoglutarate-dependent dioxygenases. The first enzyme, gibberellin 3β-hydroxylase catalyzes the hydroxylation of the C-3 carbon of GA12 or GA15. These enzymes generally have broad spectrum of substrates and do not therefore specifically catalyze the early C-3 hydroxylation but also the 3β-hydroxylation reactions of late C-3 hydroxylation pathways. (Note: one pumpkin enzyme encoded by G-9087, however, was shown to specifically catalyze the late C-3 hydroxylation of GA9 to GA4). Gibberellin 20-oxidase, catalyzes the removal of C-20, thereby forming the C19-skeleton in GA4. This enzyme performs the sequential oxidation of C-20 to the alcohol and aldehyde, followed by the removal of the C atom through formation of the 4, 10-lactone ring. The alcohol intermediates (GA15 and GA37) must be in their open lactone form (free alcohol) to be catalyzed by the enzyme. Those gibberellins are however extracted from plants in their closed δ-lactone form (gibberellin A15 (closed lactone form) and gibberellin A37 (closed lactone form)) which is no longer oxidized by GA20-oxidases. Although it is not certain whether this form occurs naturally in planta or is an artifact of the extraction procedure, it is interesting to note that spinach cell-free extracts contain an enzyme able to catalyze the conversion of the δ-lactone form to some free alcohol forms.

Steps:
1. gibberellin A12 + 2-oxoglutarate + dioxygen => gibberellin A14 + succinate + CO2 (EC 1.14.11; RXN-6544)
   no enzyme is linked to this step in the database
2. gibberellin A14 + dioxygen + 2-oxoglutarate => gibberellin A37 + CO2 + succinate (EC 1.14.11; RXN-7589)
   enzyme: (gibberellin-14), 2-oxoglutarate:oxygen oxidoreductase, encoded by Sopen08g026830
3. gibberellin A15 (open lactone form) + 2-oxoglutarate + dioxygen => gibberellin A37 + succinate + CO2 (EC 1.14.11; RXN-6522)
   no enzyme is linked to this step in the database
4. gibberellin A37 + 2-oxoglutarate + dioxygen => gibberellin A36 + succinate + CO2 + H2O (EC 1.14.11; RXN-7590)
   no enzyme is linked to this step in the database
   follows step 2
5. gibberellin A36 + dioxygen + 2-oxoglutarate + NADP+ => gibberellin A4 + succinate + 2 CO2 + NADPH (EC 1.14.11; RXN-7591)
   enzyme: (gibberellin-36), 2-oxoglutarate:oxygen oxidoreductase, encoded by Sopen08g026830

Genes (1): Sopen08g026830
